One subsystem of EMBL GEMs Friedmanniella sagamiharensis DSM 21743, a genome-scale metabolic model of Friedmanniella sagamiharensis DSM 21743: 4 reactions and 5 genes.
The model file names no subsystems; reactions are grouped by the subsystem or pathway that their identifiers have in BiGG, VMH, KEGG or MetaCyc, so a group may be only a fragment of its pathway.

reaction | equation | compartment | EC | gene rule | PMID
L-alanine dehydrogenase | L-Alanine + H2O + Nicotinamide adenine dinucleotide -> H+ + Nicotinamide adenine dinucleotide - reduced + Ammonium + Pyruvate | cytosol | 1.4.1.1 | WP_091073273.1 or WP_091073488.1 | -
Carboxyspermidine dehydrogenase | L-Aspartate 4-semialdehyde + H+ + Nicotinamide adenine dinucleotide phosphate - reduced + Putrescine -> H2O + Nicotinamide adenine dinucleotide phosphate + Carboxyspermidine | cytosol | 1.5.1.43 | WP_091074221.1 | -
Carboxynorspermidine decarboxylase | H+ + Carboxyspermidine -> CO2 + Spermidine | cytosol | 4.1.1.96 | - | -
Ornithine transacetylase | N2-Acetyl-L-ornithine + L-Glutamate <-> N-Acetyl-L-glutamate + Ornithine | cytosol | 2.3.1.35 | WP_091072557.1 or WP_091073471.1 | -

Subsystem: Amino Acid Metabolism